Organism: Pseudoalteromonas ruthenica. Proteins placed by automatic annotation (unreviewed entries).

Member: lipid IVA 3-deoxy-D-manno-octulosonic acid transferase (EC 2.4.99.12). Genes: TW72_12320 (A0A0F4PUQ3)
  lipid IVA (E. coli) + CMP-3-deoxy-beta-D-manno-octulosonate = alpha-Kdo-(2->6)-lipid IVA (E. coli) + CMP + H(+) [RHEA:28066]
Member: 3-deoxy-D-manno-octulosonic acid kinase (EC 2.7.1.166). Genes: kdkA (TW72_12295, A0A0F4PSW9)
  an alpha-Kdo-(2->6)-lipid IVA + ATP = a 4-O-phospho-alpha-Kdo-(2->6)-lipid IVA + ADP + H(+) [RHEA:74271]

Pathway: LPS core biosynthesis (bacterial outer membrane biogenesis) in Pseudoalteromonas ruthenica.
